A KEGG organism pathway
Organism: Poseidonibacter lekithochrous (Prokaryotes > Bacteria > Campylobacterota > Poseidonibacter)
Derived from the reference map by orthology, which does not show that the pathway is active here.

[Reaction sequence 1]
1. Sedoheptulose 7-phosphate <=> D-glycero-beta-D-manno-Heptose 7-phosphate (R05645, EC 5.3.1.28). Catalysed by D-sedoheptulose 7-phosphate isomerase: ALEK_0996, gmhA (ALEK_2529).
2. D-glycero-beta-D-manno-Heptose 7-phosphate => D-glycero-beta-D-manno-Heptose 1,7-bisphosphate. ATP + D-glycero-beta-D-manno-Heptose 7-phosphate <=> ADP + D-glycero-beta-D-manno-Heptose 1,7-bisphosphate (R05646, EC 2.7.1.167). Catalysed by D-beta-D-heptose 7-phosphate kinase / D-beta-D-heptose 1-phosphate adenosyltransferase: waaE (ALEK_2528).
3. D-glycero-beta-D-manno-Heptose 1,7-bisphosphate => D-glycero-beta-D-manno-Heptose 1-phosphate. D-glycero-beta-D-manno-Heptose 1,7-bisphosphate + H2O <=> D-glycero-beta-D-manno-Heptose 1-phosphate + Orthophosphate (R05647, EC 3.1.3.82). Catalysed by D-glycero-D-manno-heptose 1,7-bisphosphate phosphatase: gmhB1 (ALEK_0998), gmhB2 (ALEK_2526).
4. D-glycero-beta-D-manno-Heptose 1-phosphate => ADP-D-glycero-beta-D-manno-heptose. ATP + D-glycero-beta-D-manno-Heptose 1-phosphate <=> Diphosphate + ADP-D-glycero-beta-D-manno-heptose (R05644, EC 2.7.7.70). Catalysed by D-beta-D-heptose 7-phosphate kinase / D-beta-D-heptose 1-phosphate adenosyltransferase: waaE.
5. ADP-D-glycero-beta-D-manno-heptose <=> ADP-L-glycero-beta-D-manno-heptose (R05176, EC 5.1.3.20). Catalysed by ADP-L-glycero-D-manno-heptose 6-epimerase: waaD (ALEK_2527).

[Reaction sequence 2]
1. D-Ribulose 5-phosphate <=> D-Arabinose 5-phosphate. D-Arabinose 5-phosphate <=> D-Ribulose 5-phosphate (R01530, EC 5.3.1.13). Catalysed by arabinose-5-phosphate isomerase: kpsF (ALEK_0101).
2. D-Arabinose 5-phosphate => 3-Deoxy-D-manno-octulosonate 8-phosphate. 3-Deoxy-D-manno-octulosonate 8-phosphate + Orthophosphate <=> Phosphoenolpyruvate + D-Arabinose 5-phosphate + H2O (R03254, EC 2.5.1.55). Catalysed by 2-dehydro-3-deoxyphosphooctonate aldolase (KDO 8-P synthase): kdsA (ALEK_2618).
3. 3-Deoxy-D-manno-octulosonate 8-phosphate => 3-Deoxy-D-manno-octulosonate. 3-Deoxy-D-manno-octulosonate 8-phosphate + H2O <=> 3-Deoxy-D-manno-octulosonate + Orthophosphate (R03350, EC 3.1.3.45). Catalysed by 3-deoxy-D-manno-octulosonate 8-phosphate phosphatase (KDO 8-P phosphatase): kdsC (ALEK_2168).
4. 3-Deoxy-D-manno-octulosonate => CMP-3-deoxy-D-manno-octulosonate. CTP + 3-Deoxy-D-manno-octulosonate <=> Diphosphate + CMP-3-deoxy-D-manno-octulosonate (R03351, EC 2.7.7.38). Catalysed by 3-deoxy-manno-octulosonate cytidylyltransferase (CMP-KDO synthetase): kdsB (ALEK_1795).

[Reaction sequence 3]
1. Sedoheptulose 7-phosphate <=> D-glycero-alpha-D-manno-Heptose 7-phosphate (R09769, EC 5.3.1.28). Catalysed by D-sedoheptulose 7-phosphate isomerase: ALEK_0996, gmhA.
2. D-glycero-alpha-D-manno-Heptose 7-phosphate => D-glycero-alpha-D-manno-Heptose 1,7-bisphosphate. D-glycero-alpha-D-manno-Heptose 7-phosphate + ATP <=> D-glycero-alpha-D-manno-Heptose 1,7-bisphosphate + ADP (R09770, EC 2.7.1.168). Catalysed by D-glycero-alpha-D-manno-heptose-7-phosphate kinase: ALEK_0995.
3. D-glycero-alpha-D-manno-Heptose 1,7-bisphosphate => D-glycero-alpha-D-manno-Heptose 1-phosphate. D-glycero-alpha-D-manno-Heptose 1,7-bisphosphate + H2O <=> D-glycero-alpha-D-manno-Heptose 1-phosphate + Orthophosphate (R09771, EC 3.1.3.83). Catalysed by D-glycero-D-manno-heptose 1,7-bisphosphate phosphatase: gmhB1, gmhB2.
4. D-glycero-alpha-D-manno-Heptose 1-phosphate => GDP-D-glycero-alpha-D-manno-heptose. D-glycero-alpha-D-manno-Heptose 1-phosphate + GTP <=> GDP-D-glycero-alpha-D-manno-heptose + Diphosphate (R09772, EC 2.7.7.71). Catalysed by D-glycero-alpha-D-manno-heptose 1-phosphate guanylyltransferase: ALEK_0997.

[Reaction sequence 4]
1. UDP-N-acetyl-alpha-D-glucosamine => UDP-N-acetyl-2-amino-2-deoxy-D-glucuronate. UDP-N-acetyl-alpha-D-glucosamine + 2 NAD+ + H2O <=> UDP-N-acetyl-2-amino-2-deoxy-D-glucuronate + 2 NADH + 2 H+ (R00421, EC 1.1.1.136). Catalysed by UDP-N-acetyl-D-glucosamine/UDP-N-acetyl-D-galactosamine dehydrogenase: ALEK_0977.
2. UDP-N-acetyl-2-amino-2-deoxy-D-glucuronate <=> UDP-N-acetyl-D-galactosaminuronic acid (R08706, EC 5.1.3.45). Catalysed by UDP-N-acetylglucosamine/UDP-N-acetyl-alpha-D-glucosaminouronate 4-epimerase: ALEK_0976.
3. From the substrate of step 1: UDP-N-acetyl-alpha-D-glucosamine <=> UDP-N-acetyl-D-galactosamine (R00418, EC 5.1.3.7). Catalysed by UDP-N-acetylglucosamine/UDP-N-acetyl-alpha-D-glucosaminouronate 4-epimerase: ALEK_0976.
4. UDP-N-acetyl-D-galactosamine => UDP-N-acetyl-D-galactosaminuronic acid. UDP-N-acetyl-D-galactosamine + 2 NAD+ + H2O <=> UDP-N-acetyl-D-galactosaminuronic acid + 2 NADH + 2 H+ (R06894, EC 1.1.1.-). Catalysed by UDP-N-acetyl-D-glucosamine/UDP-N-acetyl-D-galactosamine dehydrogenase: ALEK_0977.

[Reaction sequence 5]
1. UDP-N-acetyl-alpha-D-glucosamine <=> UDP-N-acetyl-D-mannosamine (R00420, EC 5.1.3.14). Catalysed by UDP-N-acetylglucosamine 2-epimerase (non-hydrolysing): ALEK_0974.
2. UDP-N-acetyl-D-mannosamine => UDP-N-acetyl-D-mannosaminouronate. UDP-N-acetyl-D-mannosamine + 2 NAD+ + H2O <=> UDP-N-acetyl-D-mannosaminouronate + 2 NADH + 2 H+ (R03317, EC 1.1.1.336). Catalysed by UDP-N-acetyl-D-mannosaminuronic acid dehydrogenase: ALEK_0975.

[Reaction sequence 6 (genes listed for only part of it)]
1. D-Glucose 1-phosphate => dTDP-glucose. dTTP + D-Glucose 1-phosphate <=> Diphosphate + dTDP-glucose (R02328, EC 2.7.7.24). Catalysed by glucose-1-phosphate thymidylyltransferase: ALEK_2541.
2. dTDP-glucose => dTDP-4-oxo-6-deoxy-D-glucose. dTDP-glucose <=> dTDP-4-oxo-6-deoxy-D-glucose + H2O (R06513, EC 4.2.1.46). Catalysed by dTDP-glucose 4,6-dehydratase: ALEK_2540.
3. dTDP-4-oxo-6-deoxy-D-glucose => dTDP-4-dehydro-beta-L-rhamnose. Reaction R06514. No gene is listed for this step.
4. dTDP-4-dehydro-beta-L-rhamnose => dTDP-L-rhamnose. dTDP-L-rhamnose + NADP+ <=> dTDP-4-dehydro-beta-L-rhamnose + NADPH + H+ (R02777, EC 1.1.1.133). Catalysed by dTDP-4-dehydrorhamnose reductase: ALEK_3283.

[Reaction sequence 7 (genes listed for only part of it)]
1. UDP-N-acetyl-alpha-D-glucosamine => N-Acetyl-D-mannosamine. UDP-N-acetyl-alpha-D-glucosamine + H2O <=> N-Acetyl-D-mannosamine + UDP (R00414, EC 3.2.1.183). Catalysed by UDP-N-acetylglucosamine 2-epimerase (hydrolysing): ALEK_0979.
2. N-Acetyl-D-mannosamine => N-Acetylneuraminate. N-Acetylneuraminate + Orthophosphate <=> N-Acetyl-D-mannosamine + Phosphoenolpyruvate + H2O (R01804, EC 2.5.1.56). Catalysed by N-acetylneuraminate synthase: ALEK_0978.
3. N-Acetylneuraminate <=> CMP-N-acetylneuraminate. Reaction R01117. No gene is listed for this step.

[Further reactions]
* UDP-N-acetyl-alpha-D-glucosamine => UDP-2-acetamido-2,6-dideoxy-beta-L-arabino-hexos-4-ulose. UDP-N-acetyl-alpha-D-glucosamine <=> UDP-2-acetamido-2,6-dideoxy-beta-L-arabino-hexos-4-ulose + H2O (R09697, EC 4.2.1.115). Catalysed by UDP-N-acetylglucosamine 4,6-dehydratase: pseB (ALEK_3284).
* UDP-glucose => UDP-glucuronate. UDP-glucose + H2O + 2 NAD+ <=> UDP-glucuronate + 2 NADH + 2 H+ (R00286, EC 1.1.1.22). Catalysed by UDPglucose 6-dehydrogenase: ALEK_0971.
* N-Acetyl-D-mannosamine 6-phosphate <=> N-Acetylneuraminate 9-phosphate. N-Acetylneuraminate 9-phosphate + Orthophosphate <=> N-Acetyl-D-mannosamine 6-phosphate + Phosphoenolpyruvate + H2O (R04435, EC 2.5.1.56). Catalysed by N-acetylneuraminate synthase: ALEK_0978.
* UDP-2-acetamido-3-amino-2,3-dideoxy-alpha-D-glucuronate => UDP-2,3-diacetamido-2,3-dideoxy-alpha-D-glucuronate. Acetyl-CoA + UDP-2-acetamido-3-amino-2,3-dideoxy-alpha-D-glucuronate <=> CoA + UDP-2,3-diacetamido-2,3-dideoxy-alpha-D-glucuronate (R10100, EC 2.3.1.201). Catalysed by UDP-2-acetamido-3-amino-2,3-dideoxy-glucuronate N-acetyltransferase: ALEK_2538.
* D-Mannose 1-phosphate <=> GDP-mannose. GTP + D-Mannose 1-phosphate <=> Diphosphate + GDP-mannose (R00885, EC 2.7.7.13). Catalysed by mannose-1-phosphate guanylyltransferase: ALEK_1009, ALEK_2350.
* D-Glucose 1-phosphate <=> UDP-glucose. UTP + D-Glucose 1-phosphate <=> Diphosphate + UDP-glucose (R00289, EC 2.7.7.9). Catalysed by UTP--glucose-1-phosphate uridylyltransferase: galU (ALEK_0972); UTP---glucose-1-phosphate uridylyltransferase: ALEK_2349.
* N-Acetyl-alpha-D-glucosamine 1-phosphate => UDP-N-acetyl-alpha-D-glucosamine. UTP + N-Acetyl-alpha-D-glucosamine 1-phosphate <=> Diphosphate + UDP-N-acetyl-alpha-D-glucosamine (R00416, EC 2.7.7.23). Catalysed by bifunctional UDP-N-acetylglucosamine pyrophosphorylase / glucosamine-1-phosphate N-acetyltransferase: glmU (ALEK_3255).

The pathway described above: O-Antigen nucleotide sugar biosynthesis - Poseidonibacter lekithochrous
KEGG pathway alk00541
Class: Metabolism > Glycan biosynthesis and metabolism

[Modules complete in this genome]
* CMP-KDO biosynthesis, ribulose-5P => CMP-KDO (M00063)
* ADP-LDmanHep biosynthesis, sedoheptulose-7P => ADP-LDmanHep (M00064)
* GDP-DDmanHep biosynthesis, sedoheptulose-7P => GDP-DDmanHep (M01028)
* UDP-GalNAcA biosynthesis, UDP-GlcNAc => UDP-GalNAcA (M01036)
* UDP-ManNAcA biosynthesis, UDP-GlcNAc => UDP-ManNAcA (M01014)
